# Methane metabolism - Caldalkalibacillus thermarum
KEGG pathway cthu00680
Organism: Caldalkalibacillus thermarum (Prokaryotes > Bacteria > Bacilli > Caldalkalibacillus)
The steps and any description are KEGG's general ones. This genome's genes are matched to them by orthology.
Only part of this genome's gene assignments is listed here.
Class: Metabolism > Energy metabolism

Coenzyme M biosynthesis (module M00358, partly present)
(1) Phosphoenolpyruvate => (2R)-O-Phospho-3-sulfolactate. (2R)-O-Phospho-3-sulfolactate <=> Sulfite + Phosphoenolpyruvate (R07476, EC 4.4.1.19). Catalysed by phosphosulfolactate synthase: HUR95_14485, HUR95_14535.
(2) (2R)-O-Phospho-3-sulfolactate => (2R)-3-Sulfolactate. (2R)-O-Phospho-3-sulfolactate + H2O <=> (2R)-3-Sulfolactate + Orthophosphate (R05789, EC 3.1.3.71). Catalysed by 2-phosphosulfolactate phosphatase: HUR95_15145.
(3) (2R)-3-Sulfolactate => 3-Sulfopyruvate. (2R)-3-Sulfolactate + NAD+ <=> 3-Sulfopyruvate + NADH + H+ (R07136, EC 1.1.1.37). Catalysed by malate dehydrogenase: mdh (HUR95_06820).
(4) 3-Sulfopyruvate => Sulfoacetaldehyde. Reaction R05774.
(5) Sulfoacetaldehyde => Coenzyme M. Reaction R09153.

Serine biosynthesis, glycerate-3P => serine (module M00020, partly present)
(1) 3-Phospho-D-glycerate => 3-Phosphonooxypyruvate. 3-Phospho-D-glycerate + NAD+ <=> 3-Phosphonooxypyruvate + NADH + H+ (R01513, EC 1.1.1.95). Catalysed by D-3-phosphoglycerate dehydrogenase / 2-oxoglutarate reductase: serA (HUR95_09315).
(2) 3-Phosphonooxypyruvate => O-Phospho-L-serine. Reaction R04173.
(3) O-Phospho-L-serine => L-Serine. O-Phospho-L-serine + H2O <=> L-Serine + Orthophosphate (R00582, EC 3.1.3.3). Catalysed by phosphoserine phosphatase: HUR95_08770.

Formaldehyde assimilation, ribulose monophosphate pathway (module M00345, partly present)
(1) D-Ribulose 5-phosphate + Formaldehyde => D-arabino-Hex-3-ulose 6-phosphate. Reaction R05338.
(2) D-arabino-Hex-3-ulose 6-phosphate => D-Fructose 6-phosphate. Reaction R05339.
(3) D-Fructose 6-phosphate => D-Fructose 1,6-bisphosphate. ATP + D-Fructose 6-phosphate <=> ADP + D-Fructose 1,6-bisphosphate (R00756, EC 2.7.1.11). Catalysed by 6-phosphofructokinase 1: pfkA (HUR95_06785).
(4) D-Fructose 1,6-bisphosphate <=> D-Glyceraldehyde 3-phosphate. D-Fructose 1,6-bisphosphate <=> Glycerone phosphate + D-Glyceraldehyde 3-phosphate (R01068, EC 4.1.2.13). Catalysed by fructose-bisphosphate aldolase, class II: fba (HUR95_01875).

Further reactions
* Glycine => L-Serine. 5,10-Methylenetetrahydrofolate + Glycine + H2O <=> Tetrahydrofolate + L-Serine (R00945, EC 2.1.2.1). Catalysed by glycine hydroxymethyltransferase: HUR95_01785.
* 2-Phospho-D-glycerate <=> Phosphoenolpyruvate. 2-Phospho-D-glycerate <=> Phosphoenolpyruvate + H2O (R00658, EC 4.2.1.11). Catalysed by enolase 1/2/3: eno (HUR95_17050).
* Oxaloacetate => (S)-Malate. (S)-Malate + NAD+ <=> Oxaloacetate + NADH + H+ (R00342, EC 1.1.1.37). Catalysed by malate dehydrogenase: mdh.
* Acetate <=> Acetyl phosphate. ATP + Acetate <=> ADP + Acetyl phosphate (R00315, EC 2.7.2.1). Catalysed by acetate kinase: HUR95_07725.
* Acetate <=> Acetyl-CoA. ATP + Acetate + CoA <=> AMP + Diphosphate + Acetyl-CoA (R00235, EC 6.2.1.1). Catalysed by acetyl-CoA synthetase: HUR95_02150, HUR95_03960, acsA (HUR95_13350), acsA (HUR95_13880).
* D-Fructose 1,6-bisphosphate => D-Fructose 6-phosphate. D-Fructose 1,6-bisphosphate + H2O <=> D-Fructose 6-phosphate + Orthophosphate (R00762, EC 3.1.3.11). Catalysed by fructose-1,6-bisphosphatase II: glpX (HUR95_01860).
* L-Serine => 5,10-Methylenetetrahydromethanopterin. L-Serine + 5,6,7,8-Tetrahydromethanopterin <=> 5,10-Methylenetetrahydromethanopterin + Glycine + H2O (R09099, EC 2.1.2.1). Catalysed by glycine hydroxymethyltransferase: HUR95_01785.
* 2-Phospho-D-glycerate <=> 3-Phospho-D-glycerate (R01518, EC 5.4.2.11, 5.4.2.12). Catalysed by 2,3-bisphosphoglycerate-independent phosphoglycerate mutase: gpmI (HUR95_17055); 2,3-bisphosphoglycerate-dependent phosphoglycerate mutase: HUR95_16565.
* Formate => CO2. Formate + NAD+ <=> H+ + CO2 + NADH (R00519, EC 1.17.1.9). Catalysed by formate dehydrogenase major subunit: fdnG (HUR95_14190).
* Acetyl-CoA => Pyruvate. 2 Reduced ferredoxin + Acetyl-CoA + CO2 + 2 H+ <=> 2 Oxidized ferredoxin + Pyruvate + CoA (R01196, EC 1.2.7.1). Catalysed by pyruvate ferredoxin oxidoreductase alpha subunit: HUR95_13010; pyruvate ferredoxin oxidoreductase gamma subunit: HUR95_13005.
* Coenzyme F420 => Coenzyme F420-3. ATP + Coenzyme F420 + L-Glutamate <=> ADP + Coenzyme F420-3 + Orthophosphate (R09401, EC 6.3.2.32). Catalysed by gamma-F420-2:alpha-L-glutamate ligase: HUR95_15415.
